# Protein modification > acetylation > NatB N-terminal acetylase complex > auxiliary component NAA25

Organism: Aquilegia oxysepala
Source: MapMan bin assignment (PLAZA 5.0)

Genes assigned to this bin (1):
- Aqoxy1G01286

Identifier: 18.2.2.2
Parent bin: Protein modification > acetylation > NatB N-terminal acetylase complex
